# Protein homeostasis > ubiquitin-proteasome system > N-degron pathways > Pro/N-degron pathway > GID ubiquitination complex > N-recognin component GID4/GID10

Organism: Panicum hallii
Source: MapMan bin assignment (PLAZA 5.0)

Genes assigned to this bin (1):
- Pahal.5G471000

Identifier: 19.2.1.3.1.4
Parent bin: Protein homeostasis > ubiquitin-proteasome system > N-degron pathways > Pro/N-degron pathway > GID ubiquitination complex
